XMP biosynthesis via de novo pathway in Brucella melitensis bv. 1 str. 16M

Class: Purine metabolism. Proteins placed by automatic annotation (unreviewed entries).

Sub-pathway: XMP from IMP
Step 1 of 1: IMP dehydrogenase (EC 1.1.1.205). Genes: guaB (BMEII0896, Q8YBK4)
  IMP + NAD(+) + H2O = XMP + NADH + H(+) [RHEA:11708]
